MapMan bin: Multi-process regulation > UPR (Unfolded Protein Response) signalling
Species: Oryza alta
Database: MapMan bin assignment (PLAZA 5.0)
Identifier: 27.11
Parent bin: Multi-process regulation
Child terms with annotated genes: Multi-process regulation > UPR (Unfolded Protein Response) signalling > IRE1-bZIP60 pathway (36); Multi-process regulation > UPR (Unfolded Protein Response) signalling > S1P/S2P-bZIP17/28 pathway (12)

Multi-process regulation > UPR (Unfolded Protein Response) signalling > IRE1-bZIP60 pathway (36):
GWHGAZTO004141, GWHGAZTO009399, GWHGAZTO012608, GWHGAZTO012610, GWHGAZTO012612, GWHGAZTO013149, GWHGAZTO015475, GWHGAZTO036308, GWHGAZTO039163, GWHGAZTO039680, GWHGAZTO040666, GWHGAZTO041800, GWHGAZTO041815, GWHGAZTO041821, GWHGAZTO041826, GWHGAZTO041828, GWHGAZTO041832, GWHGAZTO043760, GWHGAZTO044991, GWHGAZTO053820, GWHGAZTO061714, GWHGAZTO064643, GWHGAZTO064644, GWHGAZTO064647, GWHGAZTO064649,
GWHGAZTO065135, GWHGAZTO067344, GWHGAZTO085197, GWHGAZTO088440, GWHGAZTO089514, GWHGAZTO089515, GWHGAZTO089528, GWHGAZTO089532, GWHGAZTO089536, GWHGAZTO089538, GWHGAZTO089540

Multi-process regulation > UPR (Unfolded Protein Response) signalling > S1P/S2P-bZIP17/28 pathway (12):
- GWHGAZTO004165
- GWHGAZTO004166
- GWHGAZTO016168
- GWHGAZTO034836
- GWHGAZTO036568
- GWHGAZTO037076
- GWHGAZTO045322
- GWHGAZTO056497
- GWHGAZTO083731
- GWHGAZTO085471
- GWHGAZTO085935
- GWHGAZTO092818
